D-alanine biosynthesis in Streptomyces rubellomurinus

Class: Amino-acid biosynthesis. Proteins placed by automatic annotation (unreviewed entries).

Sub-pathway: D-alanine from L-alanine
Step 1 of 1: alanine racemase (EC 5.1.1.1). Genes: VM95_06170 (A0A0F2TI22)
  L-alanine = D-alanine [RHEA:20249]
